Organism: Daucus carota
Source: MapMan bin assignment (PLAZA 5.0)

Genes assigned to this bin (4):
DCAR_014393, DCAR_009546, DCAR_016678, DCAR_020037

MapMan bin: Nutrient uptake > nitrogen assimilation > systemic nitrogen signalling > CEP-receptor kinase (CEPR)
Identifier: 25.1.1.2
Parent bin: Nutrient uptake > nitrogen assimilation > systemic nitrogen signalling
